L-proline degradation into L-glutamate in Corethrella appendiculata

Class: Amino-acid degradation. Proteins placed by automatic annotation (unreviewed entries).

Sub-pathway: L-glutamate from L-proline
Step 2 of 2: L-glutamate gamma-semialdehyde dehydrogenase (EC 1.2.1.88). Genes: U5EY10
  L-glutamate 5-semialdehyde + NAD(+) + H2O = L-glutamate + NADH + 2 H(+) [RHEA:30235]
